One subsystem of EMBL GEMs Kribbia dieselivorans NBRC 106261, a genome-scale metabolic model of Kribbia dieselivorans NBRC 106261: 5 reactions and 2 genes.
The model file names no subsystems; reactions are grouped by the subsystem or pathway that their identifiers have in BiGG, VMH, KEGG or MetaCyc, so a group may be only a fragment of its pathway.

1. Nicotinate-mononucleotide adenylyltransferase, EC 6.3.5.1
   ATP + Deamino-NAD+ + L-Glutamine + H2O → AMP + L-Glutamate + H+ + Nicotinamide adenine dinucleotide + Diphosphate  (cytosol)
   Genes: WP_083542511.1

2. Nicotinamide ribonucleotide phosphohydrolase, EC 3.1.3.5
   H2O + NMN → Phosphate + N Ribosylnicotinamide C11H15N2O5  (cytosol)
   Genes: WP_083542369.1

3. Purine nucleoside phosphorylase, EC 2.4.2.1
   Phosphate + N Ribosylnicotinamide C11H15N2O5 ⇌ H+ + Nicotinamide + Alpha-D-Ribose 1-phosphate  (cytosol)

4. Nucleotide phosphatase, EC 2.4.2.1
   H+ + Nicotinate + Alpha-D-Ribose 1-phosphate → Phosphate + Nicotinate D-ribonucleoside  (cytosol)

5. Nicotinate D-ribonucleotide synthase (ATP), EC 2.7.1.173
   ATP + Nicotinate D-ribonucleoside → ADP + H+ + Nicotinate D-ribonucleotide  (cytosol)
   Genes: WP_083542369.1

Genes: WP_083542511.1, WP_083542369.1

Subsystem: NAD Metabolism